Organism: Limosilactobacillus mucosae LM1. Proteins placed by automatic annotation (unreviewed entries).

Sub-pathway: D-ribose 5-phosphate from beta-D-ribopyranose
Step 1 of 2: D-ribose pyranase (EC 5.4.99.62). Genes: rbsD (LBLM1_00560, A0A0D4CHW5)
  beta-D-ribopyranose = beta-D-ribofuranose [RHEA:25432]
Step 2 of 2: ribokinase (EC 2.7.1.15). Genes: rbsK (LBLM1_00555, A0A0D4CIN6), rbsK (LBLM1_02495, A0A0D4CJI2)
  D-ribose + ATP = D-ribose 5-phosphate + ADP + H(+) [RHEA:13697]

Pathway: D-ribose degradation (carbohydrate metabolism) in Limosilactobacillus mucosae LM1.
